EMBL GEMs Allochromatium warmingii DSM 173: Vitamins and Cofactor Biosynthesis
Organism: Allochromatium warmingii DSM 173
3 reactions and 3 genes.
The model file names no subsystems; reactions are grouped by the subsystem or pathway that their identifiers have in BiGG, VMH, KEGG or MetaCyc, so a group may be only a fragment of its pathway.

- 4-Amino-5-hydroxymethyl-2-methylpyrimidine + CTP => 4-Amino-2-methyl-5-phosphomethylpyrimidine + CDP + H+ in the cytosol. Hydroxymethylpyrimidine kinase (CTP), encoded by WP_091331743.1.
- 2-C-methyl-D-erythritol 2,4-cyclodiphosphate + H+ + Ferredoxin (reduced form 4:2) => 1-hydroxy-2-methyl-2-(E)-butenyl 4-diphosphate + H2O + Ferredoxin (oxidized form 4:2) in the cytosol. 2C-methyl-D-erythritol 2,4 cyclodiphosphate dehydratase, encoded by WP_091334663.1.
- D-4'-Phosphopantothenate + CTP + L-Cysteine => N-((R)-4-Phosphopantothenoyl)-L-cysteine + CDP + H+ + Phosphate in the cytosol. Phosphopantothenate-cysteine ligase (EC 6.3.2.5), encoded by WP_091333279.1.

Genes: WP_091331743.1, WP_091334663.1, WP_091333279.1